L-histidine degradation into L-glutamate in Desulfocicer vacuolatum DSM 3385

Class: Amino-acid degradation. Proteins placed by automatic annotation (unreviewed entries).

Sub-pathway: N-formimidoyl-L-glutamate from L-histidine
Step 1 of 3: histidine ammonia-lyase (EC 4.3.1.3). Genes: hutH (SAMN02746065_11146, A0A1W2CAA0)
  L-histidine = trans-urocanate + NH4(+) [RHEA:21232]
Step 2 of 3: urocanate hydratase (EC 4.2.1.49). Genes: SAMN02746065_1344 (A0A1W2EKB7)
  4-imidazolone-5-propanoate = trans-urocanate + H2O [RHEA:13101]
Step 3 of 3: imidazolonepropionase (EC 3.5.2.7). Genes: hutI (SAMN02746065_104189, A0A1W2A6J6), hutI (SAMN02746065_1343, A0A1W2EKF4)
  4-imidazolone-5-propanoate + H2O = N-formimidoyl-L-glutamate [RHEA:23660]

Not placed at a step:
Other members. Genes: SAMN02746065_104188 (A0A1W2A7F8), SAMN02746065_11144 (A0A1W2CAN5), SAMN02746065_1342 (A0A1W2EKA5)
